One subsystem of AGORA2 Holdemania massiliensis AP2, a genome-scale metabolic model of Holdemania massiliensis AP2, version 2.01: 14 reactions and 50 genes.
Reactions are grouped by the subsystem they have in other AGORA2 strains.

1. aconitase (half-reaction A, Citrate hydro-lyase), EC 4.2.1.3
   Citrate ⇌ cis-Aconitate + H2O  (cytoplasm)
   Genes: BN162_RS01525 and unknown gene

2. aconitase (half-reaction B, Isocitrate hydro-lyase), EC 4.2.1.3
   cis-Aconitate + H2O ⇌ Isocitrate  (cytoplasm)
   Genes: unknown gene and BN162_RS01525

3. isocitrate dehydrogenase NAD, EC 1.1.1.41
   Isocitrate + NAD+ ⇌ 2-Oxoglutarate + CO2 + NADH  (cytoplasm)
   Genes: BN162_RS01850

4. isocitrate dehydrogenase (NADP), EC 1.1.1.42
   Isocitrate + NADP+ ⇌ 2-Oxoglutarate + CO2 + NADPH  (cytoplasm)

5. Oxaloacetate synthase, reversible, EC 2.3.3.1, 2.3.3.3, 4.1.3.7
   Citrate + CoA + H+ ⇌ Acetyl-CoA + H2O + Oxaloacetate  (cytoplasm)
   Genes: BN162_RS01520

6. Malate Dehydrogenase, EC 1.1.1.299, 1.1.1.37
   L-malate + NAD+ ⇌ H+ + NADH + Oxaloacetate  (cytoplasm)

7. phosphoenolpyruvate carboxykinase, EC 4.1.1.49
   ATP + Oxaloacetate ⇌ ADP + CO2 + Phosphoenolpyruvate  (cytoplasm)
   Genes: BN162_RS08105

8. succinate dehyrdogenase, EC 1.3.99.1
   FADH2 + Ubiquinone-8 ⇌ FAD + Ubiquinol-8  (cytoplasm)

9. fumarate reductase, EC 1.3.99.1
   Fumarate + Menaquinol 8 → Menaquinone 8 + Succinate  (cytoplasm)
   Genes: unknown genes and (BN162_RS18065 or BN162_RS13195 or BN162_RS06085 or BN162_RS13005 or BN162_RS16170 or BN162_RS14715 or BN162_RS18100 or BN162_RS15405 or BN162_RS13820 or BN162_RS16515 or BN162_RS00720 or BN162_RS14620 or BN162_RS09825 or BN162_RS08555 or BN162_RS15930 or BN162_RS05210 or BN162_RS12600 or BN162_RS12950 or BN162_RS14930 or BN162_RS08375 or BN162_RS13185 or BN162_RS11485 or BN162_RS12150 or BN162_RS12820 or BN162_RS14810 or BN162_RS16220 or BN162_RS01580 or BN162_RS11470 or BN162_RS10440 or BN162_RS15320 or BN162_RS16015 or BN162_RS09995 or BN162_RS13240 or BN162_RS05510 or BN162_RS10070 or BN162_RS11340 or BN162_RS10635 or BN162_RS09750 or BN162_RS10315 or BN162_RS11200 or BN162_RS14080 or BN162_RS14785 or BN162_RS05205 or BN162_RS07525) and unknown genes

10. succinate dehydrogenase, EC 1.3.5.2
   FAD + Succinate ⇌ FADH2 + Fumarate  (cytoplasm)
   Genes: BN162_RS11485 or BN162_RS13185 or BN162_RS16220 or BN162_RS14810 or BN162_RS12150 or BN162_RS12820 or BN162_RS13240 or BN162_RS05510 or BN162_RS09995 or BN162_RS15320 or BN162_RS10440 or BN162_RS16015 or BN162_RS01580 or BN162_RS11470 or BN162_RS05205 or BN162_RS07525 or BN162_RS14080 or BN162_RS14785 or BN162_RS09750 or BN162_RS10635 or BN162_RS10315 or BN162_RS11200 or BN162_RS10070 or BN162_RS11340 or BN162_RS16170 or BN162_RS18100 or BN162_RS14715 or BN162_RS13005 or BN162_RS18065 or BN162_RS13195 or BN162_RS06085 or BN162_RS08555 or BN162_RS14620 or BN162_RS00720 or BN162_RS09825 or BN162_RS16515 or BN162_RS15405 or BN162_RS13820 or BN162_RS08375 or BN162_RS14930 or BN162_RS12950 or BN162_RS12600 or BN162_RS05210 or BN162_RS15930

11. fumarate reductase, EC 1.3.99.1
   2-Demethylmenaquinol 8 + Fumarate → 2-Demethylmenaquinone 8 + Succinate  (cytoplasm)
   Genes: unknown genes and (BN162_RS11470 or BN162_RS01580 or BN162_RS16015 or BN162_RS15320 or BN162_RS10440 or BN162_RS09995 or BN162_RS13240 or BN162_RS05510 or BN162_RS11340 or BN162_RS10070 or BN162_RS10315 or BN162_RS11200 or BN162_RS09750 or BN162_RS10635 or BN162_RS14785 or BN162_RS14080 or BN162_RS05205 or BN162_RS07525 or BN162_RS13185 or BN162_RS11485 or BN162_RS12820 or BN162_RS12150 or BN162_RS14810 or BN162_RS16220 or BN162_RS05210 or BN162_RS15930 or BN162_RS12600 or BN162_RS12950 or BN162_RS14930 or BN162_RS08375 or BN162_RS06085 or BN162_RS13195 or BN162_RS18065 or BN162_RS13005 or BN162_RS16170 or BN162_RS14715 or BN162_RS18100 or BN162_RS15405 or BN162_RS13820 or BN162_RS16515 or BN162_RS09825 or BN162_RS00720 or BN162_RS14620 or BN162_RS08555)

12. succinate dehydrogenase (irreversible), EC 1.3.5.2
   Ubiquinone-8 + Succinate → Fumarate + Ubiquinol-8  (cytoplasm)
   Genes: unknown genes and (BN162_RS14810 or BN162_RS16220 or BN162_RS12150 or BN162_RS12820 or BN162_RS11485 or BN162_RS13185 or BN162_RS14785 or BN162_RS14080 or BN162_RS07525 or BN162_RS05205 or BN162_RS10070 or BN162_RS11340 or BN162_RS09750 or BN162_RS10635 or BN162_RS11200 or BN162_RS10315 or BN162_RS09995 or BN162_RS13240 or BN162_RS05510 or BN162_RS01580 or BN162_RS11470 or BN162_RS15320 or BN162_RS10440 or BN162_RS16015 or BN162_RS00720 or BN162_RS14620 or BN162_RS09825 or BN162_RS08555 or BN162_RS15405 or BN162_RS13820 or BN162_RS16515 or BN162_RS14715 or BN162_RS16170 or BN162_RS18100 or BN162_RS18065 or BN162_RS13195 or BN162_RS06085 or BN162_RS13005 or BN162_RS12950 or BN162_RS14930 or BN162_RS08375 or BN162_RS05210 or BN162_RS15930 or BN162_RS12600) and unknown gene

13. fumarate reductase, EC 1.3.99.1
   Fumarate + Ubiquinol-8 → Ubiquinone-8 + Succinate  (cytoplasm)

14. Fumarase, EC 4.2.1.2
   Fumarate + H2O ⇌ L-malate  (cytoplasm)
   Genes: BN162_RS14020 or BN162_RS14025

Genes: BN162_RS01525, BN162_RS18065, BN162_RS13195, BN162_RS06085, BN162_RS13005, BN162_RS16170, BN162_RS14715, BN162_RS18100, BN162_RS15405, BN162_RS13820, BN162_RS16515, BN162_RS00720, BN162_RS14620, BN162_RS09825, BN162_RS08555, BN162_RS15930, BN162_RS05210, BN162_RS12600, BN162_RS12950, BN162_RS14930, BN162_RS08375, BN162_RS13185, BN162_RS11485, BN162_RS12150, BN162_RS12820, BN162_RS14810, BN162_RS16220, BN162_RS01580, BN162_RS11470, BN162_RS10440, BN162_RS15320, BN162_RS16015, BN162_RS09995, BN162_RS13240, BN162_RS05510, BN162_RS10070, BN162_RS11340, BN162_RS10635, BN162_RS09750, BN162_RS10315, BN162_RS11200, BN162_RS14080, BN162_RS14785, BN162_RS05205, BN162_RS07525, BN162_RS14020, BN162_RS14025, BN162_RS01850, BN162_RS01520, BN162_RS08105

Subsystem: Citric acid cycle